Organism: Clostridium isatidis. Proteins placed by automatic annotation (unreviewed entries).

Member: glycerol-3-phosphate dehydrogenase [NAD(P)(+)] (EC 1.1.1.94); glycerol-3-phosphate dehydrogenase (NAD(+)) (EC 1.1.1.8). Genes: gpsA (BEN51_05690, A0A343JBS3)
  sn-glycerol 3-phosphate + NAD(+) = dihydroxyacetone phosphate + NADH + H(+) [RHEA:11092]
  sn-glycerol 3-phosphate + NADP(+) = dihydroxyacetone phosphate + NADPH + H(+) [RHEA:11096]

Pathway: glycerophospholipid metabolism (membrane lipid metabolism) in Clostridium isatidis.
